1,4-dihydroxy-2-naphthoate biosynthesis in Prauserella marina

Class: Quinol/quinone metabolism. Proteins placed by automatic annotation (unreviewed entries).

Sub-pathway: 1,4-dihydroxy-2-naphthoate from chorismate
Step 2 of 7: 2-succinyl-5-enolpyruvyl-6-hydroxy-3-cyclohexene-1-carboxylic-acid synthase (EC 2.2.1.9). Genes: menD (SAMN05421630_103378, A0A222VJA0)
  isochorismate + 2-oxoglutarate + H(+) = 5-enolpyruvoyl-6-hydroxy-2-succinyl-cyclohex-3-ene-1-carboxylate + CO2 [RHEA:25593]
Step 4 of 7: o-succinylbenzoate synthase (EC 4.2.1.113). Genes: menC (SAMN05421630_104305, A0A222VWC5)
  (1R,6R)-6-hydroxy-2-succinyl-cyclohexa-2,4-diene-1-carboxylate = 2-succinylbenzoate + H2O [RHEA:10196]
Step 6 of 7: 1,4-dihydroxy-2-naphthoyl-CoA synthase (EC 4.1.3.36). Genes: menB (SAMN05421630_103377, A0A1G6P046)
  2-succinylbenzoyl-CoA + H(+) = 1,4-dihydroxy-2-naphthoyl-CoA + H2O [RHEA:26562]
